Organism: Oryza sativa Japonica Group
Source: MapMan bin assignment (MapMan store resource 541)

Genes assigned to this bin (1):
- LOC4343751 (protein EFFECTOR OF TRANSCRIPTION 2)

MapMan bin: RNA biosynthesis > transcriptional regulation > transcription factor (HRT)
Identifier: 15.5.39
Parent bin: RNA biosynthesis > transcriptional regulation
